α-amyrin biosynthesis

Organism: Catharanthus roseus
Source: CroseusCyc enzyme list, placed on PMN pathways by enzyme name (computationally predicted pathway/genome database)

Identifier: PWY-5377
Pathway class: Triterpenoid Biosynthesis
Evidence in the reference record: experimental
References: PMID 11247608

Summary (from the reference record of this pathway):
Thousands of nonsteroidal triterpenes have been identified, though functions for specific compounds remain to be determined. The triterpene α-amyrin is synthesized from oxidosqualene by a multifunctional 2,3-oxidosqualene-triterpene cyclase, β-amyrin synthase. This enzyme catalyzes the cyclization, rearrangement and deprotonation of oxidosqualene to simultaneously form the triterpene compounds α-amyrin, β-amyrin, and lupeol[PMID 11247608].

Steps:
1. (3S)-2,3-epoxy-2,3-dihydrosqualene => α-amyrin (EC 5.4.99.40; RXN-8434)
   enzyme: alpha-amyrin synthase, encoded by CRO_110164, CRO_110169

Genes (2): CRO_110164, CRO_110169
